coniferin metabolism

Organism: Ricinus communis
Source: CastorbeanCyc enzyme list, placed on PMN pathways by enzyme name (computationally predicted pathway/genome database)

Reactions in order:
1. UDP-α-D-glucose + coniferyl alcohol => H+ + coniferin + UDP (EC 2.4.1.111; 2.4.1.111-RXN)
   enzyme: coniferyl alcohol glucosyltransferase, encoded by 30170.T000252, 29801.T000071, 29801.T000072, 29801.T000081, 29801.T000082, 29801.T000083, 29801.T000085, 29801.T000086, 29801.T000087, 29801.T000088, 29801.T000089, 29801.T000091, 29822.T000030, 29822.T000031, 29827.T000041
   follows step 2
2. H2O + coniferin => coniferyl alcohol + D-glucopyranose (EC 3.2.1.126; CONIFERIN-BETA-GLUCOSIDASE-RXN)
   enzyme: coniferin beta-glucosidase, encoded by 28219.T000005

Genes (16): 30170.T000252, 29801.T000071, 29801.T000072, 29801.T000081, 29801.T000082, 29801.T000083, 29801.T000085, 29801.T000086, 29801.T000087, 29801.T000088, 29801.T000089, 29801.T000091, 29822.T000030, 29822.T000031, 29827.T000041, 28219.T000005

Identifier: PWY-116
Pathway class: Lignin Biosynthesis; Phenylpropanoid Derivative Degradation
Evidence in the reference record: experimental
References: PMID 11042211, 10973093, 5593877, 4731963, 11430981, 15907484, 11960740, 14503002, 10430877, 14709025, 15986215, 7765617, 7724669, 10412914, 27355, 10853, 6210530, 15144378

Summary (from the reference record of this pathway):
General background: Glucosyltransferases as one subclass of glycosyltransferases are involved in the glucosylation of a broad variety of secondary plant metabolites, amongst them monolignols involved in the metabolic sequence of lignin biosynthesis. Modifying enzymes such as the multigene family of glucosyltransferases contribute to the plasticity of metabolism where corresponding products are either involved in a particular biosynthetic route or may act as gateways into different metabolic pathways [PMID 11042211] [PMID 10973093]. The presence and significance to lignification of glucosylated cinnamyl alcohols in the cambium of woody plants were emphasized several decades ago by Freudenberg [PMID 5593877]. Although glucosyltransferases in general may cover a broad substrate spectrum it has been demonstrated that certain glucosyltransferases exhibit a rather strict specificity towards their substrates [PMID 4731963] [PMID 11430981] [PMID 15907484]. Extensive research has revised the view about how the metabolic sequence for lignin formation proceeds in plants. It appears that the interconversion of lignin precursors may occur at varied points along the lignification pathway, along a preferred metabolic route, but most probably not at the phenylpropanoid acid stage [PMID 11960740] [PMID 14503002]. Furthermore, the ratio of guaiacyl to syringyl units can be modified at the level of CoA esters, cinnamyl aldehydes [PMID 10430877], cinnamyl alcohols [PMID 14709025] and monolignol glucosides. However, it is still a matter of debate whether and to what extent monomeric alcohol and aldehyde glucosides are involved in the in vivo lignin biosynthesis [PMID 11430981] [PMID 15986215] and more research is needed to address this issue. The CAGT activity obtained from seasonal harvests of cambium and developing xylem appeared synchronously with resumption of cambial cell-division activity and is, as its product coniferin, completely undetectable in dormant tissues. This link between cambial and enzymatic activity still remains to be demonstrated for the enzymatic counterpart of this pathway, the coniferin specific β-glucosidase [PMID 7765617] [PMID 7724669] [PMID 10412914] which liberates the aglycones and makes them available for the final assembly of lignin. The turnover of coniferin in pine seedlings has been measured with a half life in the order of 60 to 120 hr, but a quantitative correlation between coniferin turnover and lignification could not be established [PMID 27355]. Coniferin accumulation appears to be under hormonal control. The metabolization of exogenous coniferin in dependence on hormone supplements has been demonstrated in cell cultures of Pinus strobus cambium. A combination of auxin-cytokinin in the media quickly abolished exogenous applied coniferin whereas the control experiment (auxin and cytokinin alone) had no such effect. It was discussed that a defined ratio of auxin to cytokinin promotes coniferin hydrolysis as demonstrated in various plant tissues and that the varying ratio of this plant hormones throughout the cambial region may be the regulative principle for the observed spatial and temporal phenomenon of accumulation or disappearance of coniferin. Proof for the significance of exogenous and endogenous signals on the biosynthesis of phenylpropanoids and their derivatives is also the recently published accumulation of coniferin and syringin upon light induction in roots of Arabidopsis thaliana [PMID 15144378]. The reported coniferin accumulation is the result of a high-irradiance response (HIR) demonstrating the involvement of primary photoreceptors such as phytochrome and cryptochrome. About the pathway: The most prominent monolignol glucoside accumulating in a variety of plants is the 4-O-β-D-glucopyranoside of trans-coniferyl alcohol, i.e. coniferin. The enzyme catalyzing the formation of coniferin has been purified from different plant sources [PMID 10853] and appears to be most active in developing xylem of gymnosperms [PMID 6210530] [PMID 11430981]. The UDPG:coniferyl alcohol glucosyltransferase (CAGT) also glucosylates sinapyl alcohol with high efficiency in pine cambium and cell cultures of Forsythia and Rosa spec. [PMID 10853]. In addition, coniferyl and sinapyl aldehydes have been converted with comparable catalytic efficiency [PMID 6210530] [PMID 11430981] [PMID 10853] (monolignol glucosides biosynthesis). The coniferin specific β-glucosidase (and isomers thereof) was isolated from the differentiating xylem of pines and characterized with regard to biochemical and molecular features [PMID 7765617] [PMID 7724669] [PMID 10412914]. The β-glucosidase specifically acts on coniferin and syringin and has been shown to be exclusively localized to the differentiating xylem [PMID 7724669] supporting a potential role of the enzyme in the lignification process. The in vitro finding that coniferylaldehyde glucoside can be enzymatically derive from coniferin and that the aldehyde glucoside can be deglucosylated to yield coniferylaldehyde suggest an alternative pathway for coniferin to enter the monolignol biosynthetic route [PMID 15986215].
